EMBL GEMs Neptunomonas japonica DSM 18939: Transport
Organism: Neptunomonas japonica DSM 18939
46 reactions and 60 genes.
The model file names no subsystems; reactions are grouped by the subsystem or pathway that their identifiers have in BiGG, VMH, KEGG or MetaCyc, so a group may be only a fragment of its pathway.

- H+ [extracellular space] + 2-Phosphoglycolate [extracellular space] ⇌ 2-Phosphoglycolate [cytosol] + H+ [cytosol]. 2 Phosphoglycolate transport inout via proton symport, no gene assigned.
- 4-Hydroxy-L-threonine [extracellular space] ⇌ 4-Hydroxy-L-threonine [periplasm]. 4-hydroxy-L-threonine transport, encoded by WP_028469744.1.
- ATP [cytosol] + H2O [cytosol] + L-Alanine [extracellular space] → ADP [cytosol] + L-Alanine [cytosol] + H+ [cytosol] + Phosphate [cytosol]. L-alanine transport via ABC system, encoded by WP_028469620.1 and WP_028469621.1 and WP_028469622.1 and WP_028469623.1 and WP_084629156.1.
- L-Aspartate [extracellular space] + H+ [extracellular space] ⇌ L-Aspartate [cytosol] + H+ [cytosol]. L aspartate reversible transport via proton symport, encoded by WP_051221578.1.
- Citrate [extracellular space] + H+ [extracellular space] + Nickel [extracellular space] → Citrate [cytosol] + H+ [cytosol] + Nickel [cytosol]. Citrate transport in via Ni complex, no gene assigned.
- Co2+ [cytosol] ⇌ Co2+ [extracellular space]. Cobalt (Co+2) transport via diffusion (extracellular to cytoplasm), no gene assigned.
- D-Alanine [extracellular space] + H+ [extracellular space] ⇌ D-Alanine [cytosol] + H+ [cytosol]. D-alanine transport via proton symport, encoded by WP_028468631.1 or WP_028470819.1.
- H+ [extracellular space] + D-Serine [extracellular space] ⇌ H+ [cytosol] + D-Serine [cytosol]. D-serine transport via proton symport, encoded by WP_028468631.1.
- ATP [cytosol] + H2O [cytosol] + Fe2+ [extracellular space] → ADP [cytosol] + Fe2+ [cytosol] + H+ [cytosol] + Phosphate [cytosol]. Iron (II) transport via ABC system, encoded by WP_028469894.1 or WP_036552188.1.
- Phosphoenolpyruvate [cytosol] + D-Fructose [extracellular space] → D-Fructose 1-phosphate [cytosol] + Pyruvate [cytosol]. D-fructose transport via PEP:Pyr PTS, encoded by WP_028468549.1 or (WP_028468549.1 and WP_028468551.1 and WP_028469954.1).
- 2 Phosphate [cytosol] + D-Glucose 1-phosphate [extracellular space] → D-Glucose 1-phosphate [cytosol] + 2 Phosphate [extracellular space]. Glucose 1 phosphate transport via phosphate antiport, no gene assigned.
- Phosphoenolpyruvate [cytosol] + Galactitol [extracellular space] → Galactitol 1-phosphate [cytosol] + Pyruvate [cytosol]. Galactitol transport via PEP:Pyr PTS, no gene assigned.
- D-Gluconate [extracellular space] + H+ [extracellular space] ⇌ D-Gluconate [cytosol] + H+ [cytosol]. D-gluconate transport via proton symport, reversible, no gene assigned.
- ATP [cytosol] + H2O [cytosol] + L-Glutamate [extracellular space] → ADP [cytosol] + L-Glutamate [cytosol] + H+ [cytosol] + Phosphate [cytosol]. L-glutamate transport via ABC system (EC 3.6.3.21), encoded by WP_028470518.1 and WP_028470519.1.
- L-Glutamate [extracellular space] + H+ [extracellular space] ⇌ L-Glutamate [cytosol] + H+ [cytosol]. L glutamate transport via proton symport  reversible, encoded by WP_051221578.1.
- L-Glutamate [extracellular space] + Sodium [extracellular space] → L-Glutamate [cytosol] + Sodium [cytosol]. Na+/glutamate symport, encoded by WP_051221578.1.
- ATP [cytosol] + H2O [cytosol] + Glycine [periplasm] → ADP [cytosol] + Glycine [cytosol] + H+ [cytosol] + Phosphate [cytosol]. Glycine transport via ABC system, encoded by WP_028471343.1 and WP_028471344.1 and WP_028471345.1 and WP_028471346.1.
- Glycine betaine [extracellular space] + H+ [extracellular space] ⇌ Glycine betaine [cytosol] + H+ [cytosol]. Glycine betaine transport via proton symport, reversible, encoded by WP_028468079.1 or WP_028469216.1.
- H+ [periplasm] + Hexadecanoate (n-C16:0) [periplasm] → H+ [cytosol] + Hexadecanoate (n-C16:0) [cytosol]. Hexadecanoate transport via proton symport, encoded by WP_028470952.1.
- ATP [cytosol] + H2O [cytosol] + Hexanesulfonate [extracellular space] → ADP [cytosol] + H+ [cytosol] + Phosphate [cytosol] + Hexanesulfonate [cytosol]. Hexanesulfonate transport via ABC system, no gene assigned.
- Indole 3 acetaldehyde [cytosol] ⇌ Indole 3 acetaldehyde [extracellular space]. Indoleacetaldehyde transport  extracellular, no gene assigned.
- ATP [cytosol] + H2O [cytosol] + L-Isoleucine [extracellular space] → ADP [cytosol] + H+ [cytosol] + L-Isoleucine [cytosol] + Phosphate [cytosol]. L-isoleucine transport via ABC system, encoded by WP_028469620.1 and WP_028469621.1 and WP_028469622.1 and WP_028469623.1 and WP_084629156.1.
- Potassium [extracellular space] → Potassium [cytosol]. Potassium transport via uniport (facilitated diffusion), encoded by WP_084629048.1.
- ATP [cytosol] + H2O [cytosol] + L-Leucine [extracellular space] → ADP [cytosol] + H+ [cytosol] + L-Leucine [cytosol] + Phosphate [cytosol]. L-leucine transport via ABC system, encoded by WP_028469620.1 and WP_028469621.1 and WP_028469622.1 and WP_028469623.1 and WP_084629156.1.
- L-Lysine [cytosol] + H+ [extracellular space] → H+ [cytosol] + L-Lysine [extracellular space]. L lysine transport out via proton antiport reversible, encoded by WP_028470702.1.
- Magnesium [extracellular space] → Magnesium [cytosol]. Magnesium transport in/out via permease (no H+), encoded by WP_028468552.1.
- 4 H+ [cytosol] + Sodium [cytosol] + Nicotinamide adenine dinucleotide - reduced [cytosol] + Ubiquinone-8 [cytosol] → Nicotinamide adenine dinucleotide [cytosol] + Ubiquinol-8 [cytosol] + 3 H+ [periplasm] + Sodium [periplasm]. NADH: quinone oxidoreductas, NQR-type, encoded by WP_028468769.1 and WP_028468770.1 and WP_028468771.1 and WP_028468772.1 and WP_028468773.1 and WP_028468774.1.
- Sodium [cytosol] + 2 H+ [extracellular space] → 2 H+ [cytosol] + Sodium [extracellular space]. Sodium proton antiporter (H:NA is 2), encoded by WP_028470888.1.
- H+ [periplasm] + Ammonium [periplasm] → H+ [cytosol] + Ammonium [cytosol]. Ammonia ireversible transport (periplasm), encoded by WP_028468508.1.
- H+ [periplasm] + Undecaprenyl diphosphate galactose-rhamnose-mannose-abequose-acetyl [cytosol] → H+ [cytosol] + Undecaprenyl diphosphate galactose-rhamnose-mannose-abequose-acetyl [periplasm]. O-antigen unit (O5) translocase, no gene assigned.
- Undecaprenyl diphosphate galactose-rhamnose-mannose-abequose-acetyl [periplasm] → Undecaprenyl diphosphate galactose-rhamnose-mannose-abequose-acetyl [extracellular space]. O-antigen unit (O5) translocase, no gene assigned.
- H+ [periplasm] + Octadecanoate (n-C18:0) [periplasm] → H+ [cytosol] + Octadecanoate (n-C18:0) [cytosol]. Octadecanoate transport via proton symport, encoded by WP_051222013.1.
- H+ [periplasm] + Octadecenoate (n-C18:1) [periplasm] → H+ [cytosol] + Octadecenoate (n-C18:1) [cytosol]. Octadecenoate transport via proton symport, encoded by WP_051222013.1.
- 3 Sodium [extracellular space] + Phosphate [extracellular space] → 3 Sodium [cytosol] + Phosphate [cytosol]. Phosphate transport in/out via three Na+ symporter, encoded by WP_028469707.1.
- ATP [cytosol] + H2O [cytosol] + L-Proline [extracellular space] → ADP [cytosol] + H+ [cytosol] + Phosphate [cytosol] + L-Proline [cytosol]. L-proline transport via ABC system, encoded by WP_028468889.1 and WP_028468890.1 and WP_028468891.1.
- ATP [cytosol] + H2O [cytosol] + Putrescine [extracellular space] → ADP [cytosol] + H+ [cytosol] + Phosphate [cytosol] + Putrescine [cytosol]. Putrescine transport via ABC system (EC 3.6.3.31), encoded by WP_028469582.1 and WP_028469583.1 and WP_028469584.1 and WP_028471098.1.
- Putrescine [cytosol] + Agmatine [periplasm] ⇌ Agmatine [cytosol] + Putrescine [periplasm]. Agmatine/putrescine antiporter (periplasm), encoded by WP_028469613.1.
- 3 H+ [cytosol] + Nicotinamide adenine dinucleotide [cytosol] + Ferredoxin (reduced form 4:2) [cytosol] → Nicotinamide adenine dinucleotide - reduced [cytosol] + 2 H+ [extracellular space] + Ferredoxin (oxidized form 4:2) [cytosol]. Ferredoxin:NAD oxidoreductase ( 2 protons traslocation), encoded by WP_028469369.1 and WP_028469370.1 and WP_028469371.1 and WP_028469372.1 and WP_028469373.1 and WP_028469374.1.
- H+ [extracellular space] + Sulfate [extracellular space] → H+ [cytosol] + Sulfate [cytosol]. Sulfate transport in via proton symport, encoded by WP_028471348.1 or WP_036552638.1.
- Sulfur [extracellular space] ⇌ Sulfur [cytosol]. Sulfur diffusion, spontaneous (no gene).
- ATP [cytosol] + H2O [cytosol] + Taurine [extracellular space] → ADP [cytosol] + H+ [cytosol] + Phosphate [cytosol] + Taurine [cytosol]. Taurine transport via ABC system (EC 3.6.3.36), encoded by WP_028468363.1 and WP_028468364.1 and WP_028468365.1.
- ATP [cytosol] + H2O [cytosol] + Thiamin [extracellular space] → ADP [cytosol] + H+ [cytosol] + Phosphate [cytosol] + Thiamin [cytosol]. Thiamine transport via ABC system, encoded by WP_028469440.1 and WP_028469441.1 and WP_051221818.1.
- H+ [extracellular space] + Uracil [extracellular space] → H+ [cytosol] + Uracil [cytosol]. Uracil transport in via proton symport, encoded by WP_028470334.1.
- ATP [cytosol] + H2O [cytosol] + L-Valine [extracellular space] → ADP [cytosol] + H+ [cytosol] + Phosphate [cytosol] + L-Valine [cytosol]. L-valine transport via ABC system, encoded by WP_028469620.1 and WP_028469621.1 and WP_028469622.1 and WP_028469623.1 and WP_084629156.1.
- H+ [extracellular space] + Nitrite [extracellular space] ⇌ H+ [cytosol] + Nitrite [cytosol]. Nitrite transport in via proton symport, reversible, encoded by WP_028468639.1.
- Nitrite [cytosol] + Nitrate [extracellular space] → Nitrate [cytosol] + Nitrite [extracellular space]. Nitrate transport in via nitrite antiport, encoded by WP_028468639.1.